Protoheme biosynthesis in Kribbella shirazensis

Class: Porphyrin-containing compound metabolism. Proteins placed by automatic annotation (unreviewed entries).

Member: coproporphyrinogen III oxidase (coproporphyrin-forming) (EC 1.3.3.15). Genes: BJY22_005809 (A0A7X6A378)
  coproporphyrinogen III + 3 O2 = coproporphyrin III + 3 H2O2 [RHEA:43436]
Member: coproporphyrin ferrochelatase (EC 4.99.1.9). Genes: cpfC (BJY22_005856, A0A7X6A4B6)
  Fe-coproporphyrin III + 2 H(+) = coproporphyrin III + Fe(2+) [RHEA:49572]
